Valine, leucine and isoleucine degradation - Niabella yanshanensis
KEGG pathway nyn00280
Organism: Niabella yanshanensis (Prokaryotes > Bacteria > Bacteroidota > Niabella)
The steps and any description are KEGG's general ones. This genome's genes are matched to them by orthology.
Class: Metabolism > Amino acid metabolism

Leucine degradation, leucine => acetoacetate + acetyl-CoA (module M00036, partly present)
1. L-Leucine <=> 4-Methyl-2-oxopentanoate. L-Leucine + 2-Oxoglutarate <=> 4-Methyl-2-oxopentanoate + L-Glutamate (R01090, EC 2.6.1.42). Catalysed by branched-chain amino acid aminotransferase: U0035_18335, U0035_19875.
2. 4-Methyl-2-oxopentanoate + Enzyme N6-(lipoyl)lysine => [Dihydrolipoyllysine-residue (2-methylpropanoyl)transferase] S-(3-methylbutanoyl)dihydrolipoyllysine. 4-Methyl-2-oxopentanoate + Thiamin diphosphate <=> 3-Methyl-1-hydroxybutyl-ThPP + CO2 (R07601, EC 1.2.4.4). Catalysed by 2-oxoisovalerate dehydrogenase E1 component: U0035_12895. Then: 3-Methyl-1-hydroxybutyl-ThPP + Enzyme N6-(lipoyl)lysine <=> [Dihydrolipoyllysine-residue (2-methylpropanoyl)transferase] S-(3-methylbutanoyl)dihydrolipoyllysine + Thiamin diphosphate (R07602, EC 1.2.4.4). Catalysed by 2-oxoisovalerate dehydrogenase E1 component: U0035_12895.
3. [Dihydrolipoyllysine-residue (2-methylpropanoyl)transferase] S-(3-methylbutanoyl)dihydrolipoyllysine => 3-Methylbutanoyl-CoA + Enzyme N6-(dihydrolipoyl)lysine. Reaction R04097. No gene is listed for this step.
4. Enzyme N6-(dihydrolipoyl)lysine => Enzyme N6-(lipoyl)lysine. Enzyme N6-(dihydrolipoyl)lysine + NAD+ <=> Enzyme N6-(lipoyl)lysine + NADH + H+ (R07618, EC 1.8.1.4). Catalysed by dihydrolipoyl dehydrogenase: lpdA (U0035_05010).
5. From the product of step 3: 3-Methylbutanoyl-CoA => 3-Methylcrotonyl-CoA. 3-Methylbutanoyl-CoA + FAD <=> 3-Methylcrotonyl-CoA + FADH2 (R04095, EC 1.3.8.7). Catalysed by acyl-CoA dehydrogenase: U0035_06345.
6. 3-Methylcrotonyl-CoA => 3-Methylglutaconyl-CoA. ATP + 3-Methylcrotonyl-CoA + HCO3- <=> ADP + Orthophosphate + 3-Methylglutaconyl-CoA (R04138, EC 6.4.1.4). Catalysed by 3-methylcrotonyl-CoA carboxylase alpha subunit: U0035_06340; 3-methylcrotonyl-CoA carboxylase beta subunit: U0035_06325.
7. 3-Methylglutaconyl-CoA <=> (S)-3-Hydroxy-3-methylglutaryl-CoA. (S)-3-Hydroxy-3-methylglutaryl-CoA <=> 3-Methylglutaconyl-CoA + H2O (R02085, EC 4.2.1.18). Catalysed by methylglutaconyl-CoA hydratase: U0035_06335.
8. (S)-3-Hydroxy-3-methylglutaryl-CoA => Acetoacetate. (S)-3-Hydroxy-3-methylglutaryl-CoA <=> Acetyl-CoA + Acetoacetate (R01360, EC 4.1.3.4). Catalysed by hydroxymethylglutaryl-CoA lyase: U0035_06350.

Further reactions
  3-Methyl-2-oxobutanoic acid + Thiamin diphosphate => 2-Methyl-1-hydroxypropyl-ThPP. 3-Methyl-2-oxobutanoic acid + Thiamin diphosphate <=> 2-Methyl-1-hydroxypropyl-ThPP + CO2 (R07599, EC 1.2.4.4). Catalysed by 2-oxoisovalerate dehydrogenase E1 component: U0035_12895.
  2-Methyl-1-hydroxypropyl-ThPP + Enzyme N6-(lipoyl)lysine <=> [Dihydrolipoyllysine-residue (2-methylpropanoyl)transferase] S-(2-methylpropanoyl)dihydrolipoyllysine + Thiamin diphosphate (R07600, EC 1.2.4.4). Catalysed by 2-oxoisovalerate dehydrogenase E1 component: U0035_12895.
  (S)-3-Methyl-2-oxopentanoic acid + Thiamin diphosphate => 2-Methyl-1-hydroxybutyl-ThPP. (S)-3-Methyl-2-oxopentanoic acid + Thiamin diphosphate <=> 2-Methyl-1-hydroxybutyl-ThPP + CO2 (R07603, EC 1.2.4.4). Catalysed by 2-oxoisovalerate dehydrogenase E1 component: U0035_12895.
  Enzyme N6-(lipoyl)lysine + 2-Methyl-1-hydroxybutyl-ThPP => [Dihydrolipoyllysine-residue (2-methylpropanoyl)transferase] S-(2-methylbutanoyl)dihydrolipoyllysine + Thiamin diphosphate. 2-Methyl-1-hydroxybutyl-ThPP + Enzyme N6-(lipoyl)lysine <=> [Dihydrolipoyllysine-residue (2-methylpropanoyl)transferase] S-(2-methylbutanoyl)dihydrolipoyllysine + Thiamin diphosphate (R07604, EC 1.2.4.4). Catalysed by 2-oxoisovalerate dehydrogenase E1 component: U0035_12895.
  (S)-2-Methylbutanoyl-CoA => 2-Methylbut-2-enoyl-CoA. (S)-2-Methylbutanoyl-CoA + Acceptor <=> 2-Methylbut-2-enoyl-CoA + Reduced acceptor (R03172, EC 1.3.8.7). Catalysed by acyl-CoA dehydrogenase: U0035_06345.
  2-Methylacetoacetyl-CoA => Propanoyl-CoA + Acetyl-CoA. Propanoyl-CoA + Acetyl-CoA <=> CoA + 2-Methylacetoacetyl-CoA (R00927, EC 2.3.1.16). Catalysed by acetyl-CoA acyltransferase: U0035_16355.
  Acetyl-CoA <=> Acetoacetyl-CoA. 2 Acetyl-CoA <=> CoA + Acetoacetyl-CoA (R00238, EC 2.3.1.16, 2.3.1.9). Catalysed by acetyl-CoA C-acetyltransferase: U0035_04630; acetyl-CoA acyltransferase: U0035_16355.
  2-Methylpropanoyl-CoA => 2-Methylprop-2-enoyl-CoA. 2-Methylpropanoyl-CoA + Acceptor <=> 2-Methylprop-2-enoyl-CoA + Reduced acceptor (R02661, EC 1.3.8.7). Catalysed by acyl-CoA dehydrogenase: U0035_06345.
  (S)-Methylmalonate semialdehyde => Methylmalonate. (S)-Methylmalonate semialdehyde + NAD+ + H2O <=> Methylmalonate + NADH + H+ (R03869, EC 1.2.1.3). Catalysed by aldehyde dehydrogenase (NAD+): U0035_12635.
  Acetoacetate <=> Acetoacetyl-CoA. Succinyl-CoA + Acetoacetate <=> Succinate + Acetoacetyl-CoA (R00410, EC 2.8.3.5). Catalysed by 3-oxoacid CoA-transferase subunit A: U0035_06355; 3-oxoacid CoA-transferase subunit B: U0035_06365.
  L-Valine <=> 3-Methyl-2-oxobutanoic acid. L-Valine + 2-Oxoglutarate <=> 3-Methyl-2-oxobutanoic acid + L-Glutamate (R01214, EC 2.6.1.42). Catalysed by branched-chain amino acid aminotransferase: U0035_18335, U0035_19875.
  L-Isoleucine <=> (S)-3-Methyl-2-oxopentanoic acid. L-Isoleucine + 2-Oxoglutarate <=> (S)-3-Methyl-2-oxopentanoic acid + L-Glutamate (R02199, EC 2.6.1.42). Catalysed by branched-chain amino acid aminotransferase: U0035_18335, U0035_19875.
